Pinene, camphor and geraniol degradation - Paracoccus sanguinis
KEGG pathway psan00907
Organism: Paracoccus sanguinis (Prokaryotes > Bacteria > Alphaproteobacteria > Paracoccus)
The steps and any description are KEGG's general ones. This genome's genes are matched to them by orthology.
Class: Metabolism > Metabolism of terpenoids and polyketides

## Reactions
3-Hydroxy-3-(4-methylpent-3-en-1-yl)glutaryl-CoA => 7-Methyl-3-oxo-6-octenoyl-CoA. 3-Hydroxy-3-(4-methylpent-3-en-1-yl)glutaryl-CoA <=> 7-Methyl-3-oxo-6-octenoyl-CoA + Acetate (R08090, EC 4.1.3.4). Catalysed by hydroxymethylglutaryl-CoA lyase: HGN31_00760.
7-Methyl-3-oxo-6-octenoyl-CoA => 5-Methylhex-4-enoyl-CoA. 7-Methyl-3-oxo-6-octenoyl-CoA + CoA <=> 5-Methylhex-4-enoyl-CoA + Acetyl-CoA (R08091, EC 2.3.1.16). Catalysed by acetyl-CoA acyltransferase: HGN31_14850.
(2E)-5-Methylhexa-2,4-dienoyl-CoA => 3-Hydroxy-5-methylhex-4-enoyl-CoA. (2E)-5-Methylhexa-2,4-dienoyl-CoA + H2O <=> 3-Hydroxy-5-methylhex-4-enoyl-CoA (R08093, EC 4.2.1.17). Catalysed by 3-hydroxyacyl-CoA dehydrogenase / enoyl-CoA hydratase / 3-hydroxybutyryl-CoA epimerase: HGN31_03975.
3-Hydroxy-5-methylhex-4-enoyl-CoA => 5-Methyl-3-oxo-4-hexenoyl-CoA. 3-Hydroxy-5-methylhex-4-enoyl-CoA + NAD+ <=> 5-Methyl-3-oxo-4-hexenoyl-CoA + NADH + H+ (R08094, EC 1.1.1.35). Catalysed by 3-hydroxyacyl-CoA dehydrogenase / enoyl-CoA hydratase / 3-hydroxybutyryl-CoA epimerase: HGN31_03975.
5-Methyl-3-oxo-4-hexenoyl-CoA => 3-Methylcrotonyl-CoA. 5-Methyl-3-oxo-4-hexenoyl-CoA + CoA <=> 3-Methylcrotonyl-CoA + Acetyl-CoA (R08095, EC 2.3.1.16). Catalysed by acetyl-CoA acyltransferase: HGN31_14850.
cis-2-Methyl-5-isopropylhexa-2,5-dienoyl-CoA => 3-Hydroxy-2,6-dimethyl-5-methylene-heptanoyl-CoA. cis-2-Methyl-5-isopropylhexa-2,5-dienoyl-CoA + H2O <=> 3-Hydroxy-2,6-dimethyl-5-methylene-heptanoyl-CoA (R06411, EC 4.2.1.17). Catalysed by 3-hydroxyacyl-CoA dehydrogenase / enoyl-CoA hydratase / 3-hydroxybutyryl-CoA epimerase: HGN31_03975.
trans-2-Methyl-5-isopropylhexa-2,5-dienoyl-CoA => 3-Hydroxy-2,6-dimethyl-5-methylene-heptanoyl-CoA. trans-2-Methyl-5-isopropylhexa-2,5-dienoyl-CoA + H2O <=> 3-Hydroxy-2,6-dimethyl-5-methylene-heptanoyl-CoA (R06412, EC 4.2.1.17). Catalysed by 3-hydroxyacyl-CoA dehydrogenase / enoyl-CoA hydratase / 3-hydroxybutyryl-CoA epimerase: HGN31_03975.
